Protein biosynthesis > translation initiation > mRNA loading
Carpinus fangiana, MapMan bin assignment (PLAZA 5.0)

Identifier: 17.4.2
Parent bin: Protein biosynthesis > translation initiation
Child terms with annotated genes: Protein biosynthesis > translation initiation > mRNA loading > mRNA unwinding factor (eIF4A) (2); Protein biosynthesis > translation initiation > mRNA loading > mRNA unwinding factor (eIF4B) (2); Protein biosynthesis > translation initiation > mRNA loading > eIF4F mRNA unwinding complex (3); Protein biosynthesis > translation initiation > mRNA loading > eIF-iso4F unwinding complex (2); Protein biosynthesis > translation initiation > mRNA loading > mRNA poly-A-tail binding factor (PABP) (4); Protein biosynthesis > translation initiation > mRNA loading > RNA-cap-binding factor (4EHP) (1)

Protein biosynthesis > translation initiation > mRNA loading > mRNA unwinding factor (eIF4A) (2):
Cfa003556 Cfa017976

Protein biosynthesis > translation initiation > mRNA loading > mRNA unwinding factor (eIF4B) (2):
Cfa005190, Cfa009231

Protein biosynthesis > translation initiation > mRNA loading > eIF4F mRNA unwinding complex (3):
- Cfa001055
- Cfa011034
- Cfa011035

Protein biosynthesis > translation initiation > mRNA loading > eIF-iso4F unwinding complex (2):
Cfa020805, Cfa014774

Protein biosynthesis > translation initiation > mRNA loading > mRNA poly-A-tail binding factor (PABP) (4):
Cfa004043 Cfa004548 Cfa018064 Cfa018263

Protein biosynthesis > translation initiation > mRNA loading > RNA-cap-binding factor (4EHP) (1):
Cfa017656
